A KEGG organism pathway
Organism: Streptomyces hundungensis (Prokaryotes > Bacteria > Actinomycetota > Streptomyces)
The steps and any description are KEGG's general ones. This genome's genes are matched to them by orthology.

[Reaction sequence 1]
(1) D-Galactose <=> alpha-D-Galactose (R10619, EC 5.1.3.3). Catalysed by aldose 1-epimerase: mro (DWB77_01137), DWB77_04133.
(2) alpha-D-Galactose => alpha-D-Galactose 1-phosphate. ATP + alpha-D-Galactose <=> ADP + alpha-D-Galactose 1-phosphate (R01092, EC 2.7.1.6). Catalysed by galactokinase: galK (DWB77_04535).
(3) alpha-D-Galactose 1-phosphate + UDP-glucose <=> UDP-alpha-D-galactose + D-Glucose 1-phosphate. UDP-glucose + alpha-D-Galactose 1-phosphate <=> D-Glucose 1-phosphate + UDP-alpha-D-galactose (R00955, EC 2.7.7.12). Catalysed by UDPglucose--hexose-1-phosphate uridylyltransferase: galT (DWB77_04533).
(4) UDP-alpha-D-galactose <=> UDP-glucose. UDP-glucose <=> UDP-alpha-D-galactose (R00291, EC 5.1.3.2). Catalysed by UDP-glucose 4-epimerase: galE_1 (DWB77_00542), galE_4 (DWB77_03419), galE_5 (DWB77_04534), galE_6 (DWB77_05102).

[Further reactions]
* D-Galactonate => 2-Dehydro-3-deoxy-D-galactonate. D-Galactonate <=> 2-Dehydro-3-deoxy-D-galactonate + H2O (R03033, EC 4.2.1.6). Catalysed by galactonate dehydratase: dgoD (DWB77_01131).
* D-Tagatose 6-phosphate <=> D-Tagatose 1,6-bisphosphate. D-Tagatose 6-phosphate + ATP <=> D-Tagatose 1,6-bisphosphate + ADP (R03236, EC 2.7.1.11). Catalysed by ATP-dependent phosphofructokinase / diphosphate-dependent phosphofructokinase: pfkA2_1 (DWB77_02494), pfp (DWB77_05610), pfkA2_2 (DWB77_06493).
* alpha-D-Glucose <=> alpha-D-Glucose 6-phosphate. ATP + alpha-D-Glucose <=> ADP + alpha-D-Glucose 6-phosphate (R01786, EC 2.7.1.2). Catalysed by glucokinase: glk (DWB77_00993); glucokinase: glkA_1 (DWB77_01667), glkA_2 (DWB77_03580), glkA_3 (DWB77_05601), nanK (DWB77_06562).
* Galactan => D-Galactose. Galactan + H2O <=> D-Galactose + Galactan (R01105, EC 3.2.1.23). Catalysed by beta-galactosidase: bga (DWB77_05724).
* alpha-D-Galactosyl-(1->3)-1D-myo-inositol <=> D-Galactose + myo-Inositol. alpha-D-Galactosyl-(1->3)-1D-myo-inositol + H2O <=> myo-Inositol + D-Galactose (R01194, EC 3.2.1.22). Catalysed by alpha-galactosidase: agaSK (DWB77_01396), agaA_1 (DWB77_06620), agaA_2 (DWB77_06703).
* Raffinose => Sucrose. Raffinose + H2O <=> D-Galactose + Sucrose (R01103, EC 3.2.1.22). Catalysed by alpha-galactosidase: agaSK, agaA_1, agaA_2.
* Sucrose => D-Glucose + D-Fructose. Sucrose + H2O <=> D-Fructose + D-Glucose (R00801, EC 3.2.1.20). Catalysed by alpha-glucosidase: treC (DWB77_02006), malL_1 (DWB77_05480), malL_2 (DWB77_05484), DWB77_06360.
* Melibiose => D-Galactose + D-Glucose. Melibiose + H2O <=> D-Galactose + D-Glucose (R01101, EC 3.2.1.22). Catalysed by alpha-galactosidase: agaSK, agaA_1, agaA_2.
* Stachyose => D-Galactose + Raffinose. Stachyose + H2O <=> Raffinose + D-Galactose (R03634, EC 3.2.1.22). Catalysed by alpha-galactosidase: agaSK, agaA_1, agaA_2.
* D-Gal alpha 1->6D-Gal alpha 1->6D-Glucose => Melibiose + D-Galactose. D-Gal alpha 1->6D-Gal alpha 1->6D-Glucose + H2O <=> D-Galactose + Melibiose (R05549, EC 3.2.1.22). Catalysed by alpha-galactosidase: agaSK, agaA_1, agaA_2.
* D-Glucose 1-phosphate <=> UDP-glucose. UTP + D-Glucose 1-phosphate <=> Diphosphate + UDP-glucose (R00289, EC 2.7.7.9). Catalysed by UTP--glucose-1-phosphate uridylyltransferase: gtaB_1 (DWB77_04480), gtaB_2 (DWB77_07123).
* 3-beta-D-Galactosyl-sn-glycerol <=> Glycerol + D-Galactose. 3-beta-D-Galactosyl-sn-glycerol + H2O <=> D-Galactose + Glycerol (R01104, EC 3.2.1.22). Catalysed by alpha-galactosidase: agaSK, agaA_1, agaA_2.
* Epimelibiose <=> D-Mannose + D-Galactose. Epimelibiose + H2O <=> D-Mannose + D-Galactose (R01329, EC 3.2.1.22). Catalysed by alpha-galactosidase: agaSK, agaA_1, agaA_2.
* Melibiitol <=> D-Sorbitol + D-Galactose. Melibiitol + H2O <=> D-Sorbitol + D-Galactose (R02926, EC 3.2.1.22). Catalysed by alpha-galactosidase: agaSK, agaA_1, agaA_2.

Name of this pathway: Galactose metabolism - Streptomyces hundungensis
KEGG pathway shun00052
Class: Metabolism > Carbohydrate metabolism

[Modules complete in this genome]
* Galactose degradation, Leloir pathway, galactose => alpha-D-glucose-1P (M00632)
* UDP-Gal biosynthesis, Gal => UDP-Gal (M00554)
